Ciliopathies
Bos taurus pathway, WikiPathways WP4803
This pathway was inferred from Homo sapiens pathway WP4803.gpml (WP4803_r141106) with a 96.0% conversion rate.
Classified as: asphyxiating thoracic dystrophy; congenital heart disease; ciliopathy; juvenile myoclonic epilepsy; holoprosencephaly; polycystic kidney disease; nephronophthisis; medulloblastoma; infertility; Birt-Hogg-Dube syndrome; male infertility; Joubert syndrome; primary ciliary dyskinesia; disease pathway; lethal congenital contracture syndrome; cone-rod dystrophy; Carpenter syndrome; Senior-Loken syndrome; Bardet-Biedl syndrome; Meckel syndrome; Ellis-Van Creveld syndrome; Greig cephalopolysyndactyly syndrome; retinitis pigmentosa; Leber congenital amaurosis; sensorineural hearing loss; oculocerebrorenal syndrome; Pallister-Hall syndrome; orofaciodigital syndrome; hydrolethalus syndrome

The major structures of motile and non-motile cilia (top), the early steps of ciliogenesis (middle), and the links between ciliary trafficking and ciliopathies (bottom) from Reiter 2017.


Also drawn, without a connecting line: DNAH6; HYDIN (LOC112442305); RSPH4A; ODAD2; CCDC103 (DNAAF19); CCDC114; ODAD3; CFAP298; DNAAF1; CCDC39; CCDC65 (DRC2); DNAAF2; TNNI3 (DNAAF3); CCDC40; DRC1; DNAAF5; DNAH11; GAS8 (DRC4); DNAI1; DNAI2; DNAL1; DNAAF4; DNAAF11; DNAJB13; RSPH1; NME9; SPAG1; RSPH3; RSPH9; ODAD4; ZMYND10; DNAAF6; CCNO; MCIDAS; ADCY6; EFHC1; PKD1; ANKS3; FLCN; PKD2; ANKS6; GPR161; PKD1L1; PKHD1; CEP41; CILK1; CNGA1; INPP5E; RAB23; CNGB1; IQCB1; SDCCAG8; PCARE; LCA5; SMO; CFAP410; NEK1; USP9X; DCDC2; OCRL; PIK3R4; AK7; POMGNT1; KIF7; CEP104; DDX59; TBC1D32; GLI2; SUFU; GALNT11; XPNPEP3; GLI3; GLIS2; ZNF423; EVC; NPHP3; EVC2; NEK8; INVS; CRX; ZIC2; ALMS1; FAM161A; PLK4; ARL2BP; POC1B; HYLS1; POC1A; CENPF; INTU; RAB28; CEP19; KATNIP; RP2; CEP78; KIZ; KIAA0586; NEK2; TAPT1; NME7; TOPORS; CEP120; CSPP1; TTLL5; C2CD3; OFD1; TUB; PIBF1; WDPCP; SCLT1; CEP83; TTBK2; CEP164; CC2D2A; AHI1; NPHP4; TCTN3; B9D1; RP1; TMEM17; RP1L1; TMEM67; B9D2; RPGRIP1; TMEM107; RPGRIP1L; TMEM138; CEP290; CPLANE1; TMEM216; SPATA7; TMEM231; TCTN1; TMEM237; MKS1; TCTN2; NPHP1; BBS4; KIAA0753; CCDC28B; CFAP53; ATXN10; NEK9; CFAP52; TULP1; DYNLT2B; DYNC2H1; DYNC2I1; DYNC2I2; DYNC2LI1; IFT43; IFT140; WDR19; IFT122; TTC21B; WDR35; ARL6; BBS9; BBS5; TTC8; BBS1; BBS7; BBS2; BBIP1; CFAP418; BBS10; LZTFL1; TRIM32; MKKS; BBS12; CLUAP1 (IFT38); IFT57; IFT172; IFT27; IFT80; TRAF3IP1 (IFT54); IFT52; IFT81; ARL13B; PDE6D; UNC119; ARL3; CCNQ; MAK

Members (182): GLI2, ADCY6, ANKS3, DCDC2, EFHC1, CFAP410, PCARE, CNGB1, CNGA1, CEP41, ANKS6, PKD1, PKD2, SMO, PIK3R4, OCRL, NEK1, LCA5, IQCB1, INPP5E, CILK1, GPR161, FLCN, USP9X, SDCCAG8, RAB23, PKHD1, CEP104, GLI3, NEK8, SUFU, KIF7, CRX, NPHP3, INVS, EVC2, EVC, ZIC2, ALMS1, AK7, XPNPEP3, TBC1D32, POMGNT1, GLIS2, GALNT11, DDX59, ZNF423, TULP1, OFD1, KATNIP, INTU, PLK4, PIBF1, NME7, HYLS1, C2CD3, CEP78, NEK2, KIZ, FAM161A, CSPP1, CEP120, CEP19, CENPF, ARL2BP, CFAP52, NEK9, ATXN10, CC2D2A, WDPCP, TTLL5, TOPORS, CEP83, TUB, TAPT1, RP2, KIAA0586, RAB28, POC1A, POC1B, CEP164, TTBK2, SCLT1, CEP290, CFAP53, CCDC28B, KIAA0753, BBS4, TMEM237, TMEM231, TMEM216, TMEM138, TMEM107, TMEM67, TCTN2, TMEM17, TCTN1, SPATA7, RPGRIP1L, RPGRIP1, RP1L1, CPLANE1, TCTN3, RP1, NPHP4, NPHP1, MKS1, B9D2, B9D1, AHI1, RSPH1, DRC4, DNAAF11, NME9, MCIDAS, DNAL1, DNAAF4, ODAD3, DNAAF5, DNAI2, CCNO, DNAH6, DNAJB13, DNAAF6, CCDC40, LOC112442305, DNAAF19, DNAH11, ODAD2, ZMYND10, ODAD4, DRC1, SPAG1, RSPH3, CCDC39, DRC2, RSPH4A, RSPH9, DNAAF1, CFAP298, DNAI1, DNAAF2, DNAAF3, UNC119, IFT172, ARL3, BBS2, TTC21B, CCNQ, WDR19, IFT27, BBS10, BBS12, MAK, ARL6, BBS7, BBIP1, IFT43, LZTFL1, IFT122, MKKS, WDR35, CFAP418, IFT54, IFT57, BBS1, BBS5, IFT81, TTC8, IFT80, BBS9, TRIM32, IFT38, PDE6D, IFT52, ARL13B, IFT140, DYNC2LI1, DYNC2I1, DYNC2I2, DYNC2H1, DYNLT2B

Diagram labels: Motile cilium structure; Ciliopathy proteins: Motility apparatus; Disease groups: (1),(10); Central pair; Disease groups; (1) Cilia motility, respiratory, brain, heart, organ placement, sperm; Primary ciliary dyskinesia (PCD); (2) Multi-systemic (primary cilia), brain, kidney, skeleton, eyes; Bardet-Biedl syndrome (BBS); Carpenter syndrome (CRPT); Hydrolethalus syndrome (HLS); Joubert syndrome (JBTS); OMIM:309000 Lowe syndrome (OCRL); Oculocerebrorenal syndrome (OCRL); Meckel syndrome (MKS); Cytoplasm; MORM syndrome; OMIM:146510 Pallister-Hall syndrome (PHS); Senior-Loken syndrome (SLSN); Regulation of centrioles and transcription in multiciliated cells; (3) Brain; Holoprosencephaly (HPE); OMIM:254770 Juvenile myoclonic epilepsy (JME); Basal body; OMIM:155255 Medulloblastoma; (4) Eyes; Leber congenital amaurosis (LCA); Cone-rod dystrophy (CRD); Retinitis pigmentosa (RP); (5) Kidney; Nephronophthisis (NPHP); Non-motile cilium structure; Polycystic kidney disease (PKD); Disease groups: (2),(3),(4),(5),(6),(7),(8),(9),(10); (6) Nose; OMIM:107200 Anosmia, isolated congenital; (7) Organ placement, heart; Congenital heart disease (CHD); Situs inversus, heterotaxy; (8) Skeleton; OMIM:225500 Ellis-van Creveld syndrome (EVC); OMIM:175700 Grieg cephalopolysyndactyly syndrome; Jeune asphyxiating thoracic dystrophy (JATD); Orofaciodigital syndrome (OFD); Other: cytosol, Golgi, nucleus, etc.; Short-rib thoracic dysplasia (SRTD); Disease groups: (1),(2),(3),(4),(5),(6),(7),(8); Disease groups: (2),(3),(8); (9) Ears; Hearing loss; (10) Various; OMIM:135150 Birt-Hogg-Dube syndrome; Lethal congenital contracture syndrome (LCCS); Male infertility; Disease groups: (2),(5); Pituitary stalk interruption syndrome (PSIS); Transcription factor; Polycystic kidney disease and hepatic disease; Disease groups: (3),(4); Early ciliogenesis; Centriole or basal body; Mother centriole (basal body); Disease groups: (2),(4),(5),(8),(10); Basal body trafficking; Disease groups: (2); Disease groups: (1),(2),(4),(5),(8); Transition zone; Basal body docking; Centriolar satellites; Unclear or various localization; Disease groups: (2),(4),(5),(7),(8),(10); Ciliary trafficking; IFT dynein subunits; IFT dynein subunits Disease groups: (8); Disease groups: (8); IFT kinesin subunits No known associations with ciliopathies; IFT subcomplex A; Disease groups: (2),(4),(5),(8); IFT subcomplex A Disease groups: (2),(4),(5),(8); BBS proteins; BBSome (IFT-associated); Disease groups: (2),(4); BBSome regulators; BBSome (IFT-associated) Disease groups: (2),(4); IFT subcomplex B; Vesicular trafficking; BBSome regulators Disease groups: (2),(4),(5),(8); LIFT; IFT cilia regulators; Disease groups: (2),(4),(8); Golgi; IFT subcomplex B Disease groups: (2),(4),(5),(8); LIFT Disease groups: (2),(4); IFT cilia regulators Disease groups: (2),(4),(8)
References:
- Reiter JF et al. (2017) Genes and molecular pathways underpinning ciliopathies. Nat Rev Mol Cell Biol. PMID 28698599